Organism: Solanum tuberosum
Source: MapMan bin assignment (PLAZA 5.0)

Genes assigned to this bin (2):
- LOC102602931 (dihydrolipoyllysine-residue succinyltransferase component of 2-oxoglutarate dehydrogenase complex 1, mitochondrial-like)
- LOC102604382 (dihydrolipoyllysine-residue succinyltransferase component of 2-oxoglutarate dehydrogenase complex 2, mitochondrial-like)

MapMan bin: Cellular respiration > tricarboxylic acid cycle > 2-oxoglutarate dehydrogenase complex > component E2
Identifier: 2.3.4.2
Parent bin: Cellular respiration > tricarboxylic acid cycle > 2-oxoglutarate dehydrogenase complex
